Glutathione metabolism in Neonectria ditissima

Class: Sulfur metabolism. Proteins placed by automatic annotation (unreviewed entries).

Member: glutathione gamma-glutamate hydrolase (EC 3.4.19.13); gamma-glutamyltransferase (EC 2.3.2.2). Genes: AK830_g7406 (A0A0P7AZN8), AK830_g1324 (A0A0P7BX56)
  an S-substituted glutathione + H2O = an S-substituted L-cysteinylglycine + L-glutamate [RHEA:59468]
  an N-terminal (5-L-glutamyl)-[peptide] + an alpha-amino acid = 5-L-glutamyl amino acid + an N-terminal L-alpha-aminoacyl-[peptide] [RHEA:23904]
  glutathione + H2O = L-cysteinylglycine + L-glutamate [RHEA:28807]
